Hypericibacter-adhaerens (paromita98/RECONSTRUCTION-OF-GENOME-SCALE-METABOLIC-MODEL): mono-trans, poly-cis decaprenyl phosphate biosynthesis
Organism: Hypericibacter adhaerens
5 reactions and 1 gene.

reaction | equation | compartment | EC | gene rule | PMID
Isopentenyl-diphosphate delta3-delta2-isomerase | Isopentenyldiphosphate <=> DMAPP | cytosol | 5.3.3.2 | - | -
Dimethylallyl-diphosphate:isopentenyl-diphosphate | Isopentenyldiphosphate + DMAPP <=> PPi + H+ + Geranyldiphosphate | cytosol | 2.5.1.1 | - | -
Z-farnesyl diphosphate synthase | H+ + Isopentenyldiphosphate + Geranyldiphosphate => PPi + (2Z,6E)-Farnesyl diphosphate | cytosol | 2.5.1.68 | - | -
(2Z,6E)-farnesyl-diphosphate:isopentenyl-diphosphate farnesylcistransferase (adding 7 isopentenyl units) | 7 Isopentenyldiphosphate + (2Z,6E)-Farnesyl diphosphate => 7 PPi + 9 H+ + (2Z,6Z,10Z,14Z,18Z,22Z,26Z,30Z,34E)-Decaprenyl diphosphate | cytosol | 2.5.1.86 | NZ_CP042582_1_2585091_2584306 | -
Isopentenyl phosphate isomerase | Isopentenyl phosphate <=> DMAP | cytosol | 5.3.3.2 | - | -